L-proline biosynthesis in Comamonas thiooxydans

Class: Amino-acid biosynthesis. Proteins placed by automatic annotation (unreviewed entries).

Sub-pathway: L-glutamate 5-semialdehyde from L-glutamate
Step 1 of 2: glutamate 5-kinase (EC 2.7.2.11). Genes: proB (P608_08235, A0A0E3BC71)
  L-glutamate + ATP = L-glutamyl 5-phosphate + ADP [RHEA:14877]
Step 2 of 2: glutamate-5-semialdehyde dehydrogenase (EC 1.2.1.41). Genes: proA (P608_19270, A0A0E3BQ73)
  L-glutamate 5-semialdehyde + phosphate + NADP(+) = L-glutamyl 5-phosphate + NADPH + H(+) [RHEA:19541]

Sub-pathway: L-proline from L-glutamate 5-semialdehyde
Step 1 of 1: pyrroline-5-carboxylate reductase (EC 1.5.1.2). Genes: proC (P608_01905, A0A0E3CHV9)
  L-proline + NADP(+) = (S)-1-pyrroline-5-carboxylate + NADPH + 2 H(+) [RHEA:14109]
  L-proline + NAD(+) = (S)-1-pyrroline-5-carboxylate + NADH + 2 H(+) [RHEA:14105]
